L-lysine degradation via saccharopine pathway in Sitophilus oryzae

Class: Amino-acid degradation. Proteins placed by automatic annotation (unreviewed entries).

Other members. Genes: LOC115886547 (A0A6J2YFG8), LOC115889327 (A0A6J2YP84)
